Gut microbiome atlas model msp_1405: Cysteine and methionine metabolism
Organism: unclassified Lachnospiraceae (metagenomic species pangenome msp_1405)
24 reactions.
The model file names no subsystems; reactions are grouped by the subsystem or pathway that their identifiers have in BiGG, VMH, KEGG or MetaCyc, so a group may be only a fragment of its pathway.

1. S-Adenosyl-L-homocysteine homocysteinylribohydrolase, EC 3.2.2.9
   H2O + S-Adenosyl-homocysteine ⇌ Adenine + S-Ribosylhomocysteine  (cytosol)

2. Methylthioadenosine methylthioribohydrolase, EC 3.2.2.16, 3.2.2.9
   H2O + 5-Methylthioadenosine ⇌ Adenine + 5-Methylthio-D-ribose  (cytosol)

3. 5'-Methylthioadenosine:orthophosphate, EC 2.4.2.28
   Phosphate + H+ + 5-Methylthioadenosine ⇌ Adenine + methylthioribose-1-phosphate  (cytosol)

4. 5-Methylthio-5-deoxy-D-ribose-1-phosphate ketol-isomerase, EC 5.3.1.23
   methylthioribose-1-phosphate ⇌ methylthioribulose-1-phosphate  (cytosol)

5. S-Methyl-5-thio-D-ribulose-1-phosphate hydro-lyase, EC 4.2.1.109
   methylthioribulose-1-phosphate → H2O + 2,3-diketo5-methylthio-1-phosphopentane  (cytosol)

6. 2,3-diketo-5-methylthiopentyl-1-phosphate enolase, EC 3.1.3.77
   2,3-diketo5-methylthio-1-phosphopentane ⇌ H+ + 2-Hydroxy-3-keto-5-methylthiopentenyl-1-phosphate  (cytosol)

7. 2-hydroxy-3-keto-5-methylthiopentenyl-1-phosphate phophatase, EC 3.1.3.77
   H2O + 2-Hydroxy-3-keto-5-methylthiopentenyl-1-phosphate → Phosphate + H+ + 1,2-dihydroxy-3-keto-5-methylthiopentene  (cytosol)

8. 1,2-dihydroxy-5-(methylthio)pent-1-en-3-one:oxygen oxidoreductase, EC 1.13.11.54
   O2 + 1,2-dihydroxy-3-keto-5-methylthiopentene → Formate + H+ + 4-methylthio 2-oxobutyrate  (cytosol)

9. 2-keto-4-methylthiobutyrate transamination, EC 2.6.1.5, 2.6.1.57
   L-Glutamate + 4-methylthio 2-oxobutyrate ⇌ 2-Oxoglutarate + L-Methionine  (cytosol)

10. ATP:L-methione S-adenosyltransferase, EC 2.5.1.6
   H2O + ATP + L-Methionine ⇌ Phosphate + PPi + S-Adenosyl-L-methionine  (cytosol)

11. S-Adenosyl-L-methionine carboxy-lyase, EC 4.1.1.50
   S-Adenosyl-L-methionine + H+ → CO2 + S-Adenosylmethioninamine  (cytosol)

12. S-Adenosylmethioninamine:putrescine 3-aminopropyltransferase, EC 2.5.1.16
   Putrescine + S-Adenosylmethioninamine → H+ + 5-Methylthioadenosine + Spermidine  (cytosol)

13. L-Serine hydro-lyase (deaminating), EC 4.3.1.17
   L-Serine ⇌ H2O + Dehydroalanine  (cytosol)

14. Acetyl-CoA:L-homoserine O-acetyltransferase, EC 2.3.1.31
   Acetyl-CoA + L-Homoserine → CoA + O-Acetyl-L-homoserine  (cytosol)

15. O-Acetyl-L-homoserine acetate-lyase (adding methanethiol), EC 2.5.1.49, 4.2.99.8, 4.2.99.10
   H2S + O-Acetyl-L-homoserine → Acetate + H+ + Homocysteine  (cytosol)

16. 5-Methyltetrahydrofolate:L-homocysteine S-methyltransferase, EC 2.1.1.13, 2.1.1.14
   5-Methyltetrahydrofolate + Homocysteine → L-Methionine + Tetrahydrofolate  (cytosol)

17. O-Acetyl-L-homoserine acetate-lyase (adding methanethiol), EC 2.5.1.49
   H2S2O3 + O-Acetyl-L-homoserine + trdrd → Acetate + Sulfite + Homocysteine + trdox  (cytosol)

18. Succinyl-CoA:L-homoserine O-succinyltransferase, EC 2.3.1.46
   Succinyl-CoA + L-Homoserine → CoA + O-Succinyl-L-homoserine  (cytosol)

19. L-Cystine Lysteine-lyase (deaminating), EC 4.4.1.1, 4.4.1.8
   H2O + L-Cystine ⇌ NH3 + Pyruvate + Thiocysteine  (cytosol)

20. 3-Mercaptolactate:NAD+ oxidoreductase, EC 1.1.1.27
   NADH + H+ + Mercaptopyruvate → NAD + 3-Mercaptolactate  (cytosol)

21. L-cysteate bisulfite-lyase (deaminating), EC 4.4.1.25
   H2O + L-Cysteate → NH3 + Pyruvate + Sulfite  (cytosol)

22. L-Cysteine L-homocysteine-lyase (deaminating), EC 4.1.99.1, 4.4.1.1, 4.4.1.8
   H2O + L-Cysteine → NH3 + Pyruvate + H2S  (cytosol)

23. O3-Acetyl-L-serine acetate-lyase (adding hydrogen sulfide), EC 2.5.1.47, 2.5.1.65, 4.2.99.8
   H2S + O-Acetyl-L-serine → Acetate + H+ + L-Cysteine  (cytosol)

24. L-Cysteine:oxygen oxidoreductase, EC 1.13.11.20
   O2 + L-Cysteine → H+ + 3-Sulfinoalanine  (cytosol)